A KEGG organism pathway
Organism: Leeuwenhoekiella obamensis FRT2
The steps and any description are KEGG's general ones. This genome's genes are matched to them by orthology.
Only part of this genome's gene assignments is listed here.

Reactions:
- Phosphoenolpyruvate => Pyruvate. ATP + Pyruvate <=> ADP + Phosphoenolpyruvate (R00200, EC 2.7.1.40). Catalysed by pyruvate kinase: pyk (FRT2_25790).
- Enzyme N6-(dihydrolipoyl)lysine <=> Enzyme N6-(lipoyl)lysine. Enzyme N6-(dihydrolipoyl)lysine + NAD+ <=> Enzyme N6-(lipoyl)lysine + NADH + H+ (R07618, EC 1.8.1.4). Catalysed by dihydrolipoyl dehydrogenase: lpdA_1 (FRT2_14490), lpdA_2 (FRT2_15880).
- Acetate => Acetyl-CoA. ATP + Acetate + CoA <=> AMP + Diphosphate + Acetyl-CoA (R00235, EC 6.2.1.1). Catalysed by acetyl-CoA synthetase: acs (FRT2_28000).

This pathway is Glycolysis / Gluconeogenesis - Leeuwenhoekiella obamensis FRT2.
KEGG pathway lom00010
Class: Metabolism > Carbohydrate metabolism

Glycolysis is the process of converting glucose into pyruvate and generating small amounts of ATP (energy) and NADH (reducing power). It is a central pathway that produces important precursor metabolites: six-carbon compounds of glucose-6P and fructose-6P and three-carbon compounds of glycerone-P, glyceraldehyde-3P, glycerate-3P, phosphoenolpyruvate, and pyruvate. Acetyl-CoA, another important precursor metabolite, is produced by oxidative decarboxylation of pyruvate. When the enzyme genes of this pathway are examined in completely sequenced genomes, the reaction steps of three-carbon compounds from glycerone-P to pyruvate form a conserved core module, which is found in almost all organisms and which sometimes contains operon structures in bacterial genomes. Gluconeogenesis is a synthesis pathway of glucose from noncarbohydrate precursors. It is essentially a reversal of glycolysis with minor variations of alternative paths.
